Organism: Durio zibethinus
Source: MapMan bin assignment (PLAZA 5.0)

Core module (12):
Duzib093G1836, Duzib205G0291, Duzib168G0397, Duzib235G1364, Duzib084G0223, Duzib192G0974, Duzib150G1314, Duzib150G0641, Duzib211G0289, Duzib041G0760, Duzib209G0004, Duzib084G0284

CAK kinase module (4):
Duzib068G1312, Duzib147G0575, Duzib177G0724, Duzib205G0745

MapMan bin: RNA biosynthesis > RNA polymerase II-dependent transcription > transcription initiation > TFIIh basal transcription factor complex
Identifier: 15.3.3.5
Parent bin: RNA biosynthesis > RNA polymerase II-dependent transcription > transcription initiation
Child terms with annotated genes: RNA biosynthesis > RNA polymerase II-dependent transcription > transcription initiation > TFIIh basal transcription factor complex > core module (12); RNA biosynthesis > RNA polymerase II-dependent transcription > transcription initiation > TFIIh basal transcription factor complex > CAK kinase module (4)
